Nucleotide metabolism > deoxynucleotides > biosynthesis > ribonucleoside-diphosphate reductase heterodimer > small subunit
Oryza brachyantha, MapMan bin assignment (PLAZA 5.0)

Identifier: 6.3.1.1.2
Parent bin: Nucleotide metabolism > deoxynucleotides > biosynthesis > ribonucleoside-diphosphate reductase heterodimer

Genes assigned to this bin (2):
- OB06G11620
- LOC102712731 (ribonucleoside-diphosphate reductase small chain)
